Coenzyme A biosynthesis in Marinoscillum furvescens DSM 4134

Class: Cofactor biosynthesis. Proteins placed by automatic annotation (unreviewed entries).

Sub-pathway: CoA from (R)-pantothenate
Step 1 of 5: pantothenate kinase (EC 2.7.1.33). Genes: coaX (C7460_10954, A0A3D9L396)
  (R)-pantothenate + ATP = (R)-4'-phosphopantothenate + ADP + H(+) [RHEA:16373]
Step 3 of 5: phosphopantothenoylcysteine decarboxylase (EC 4.1.1.36); phosphopantothenate--cysteine ligase (CTP) (EC 6.3.2.5). Genes: coaBC (C7460_12528, A0A3D9KX83)
  N-[(R)-4-phosphopantothenoyl]-L-cysteine + H(+) = (R)-4'-phosphopantetheine + CO2 [RHEA:16793]
  (R)-4'-phosphopantothenate + L-cysteine + CTP = N-[(R)-4-phosphopantothenoyl]-L-cysteine + CMP + diphosphate + H(+) [RHEA:19397]
Step 4 of 5: pantetheine-phosphate adenylyltransferase (EC 2.7.7.3). Genes: coaD (C7460_112114, A0A3D9L295)
  (R)-4'-phosphopantetheine + ATP + H(+) = 3'-dephospho-CoA + diphosphate [RHEA:19801]
Step 5 of 5: dephospho-CoA kinase (EC 2.7.1.24). Genes: coaE (C7460_105218, A0A3D9L4Z2)
  3'-dephospho-CoA + ATP = ADP + CoA + H(+) [RHEA:18245]
